Organism: Acinetobacter bereziniae LMG 1003 = CIP 70.12. Proteins placed by automatic annotation (unreviewed entries).

Member: glycine hydroxymethyltransferase (EC 2.1.2.1). Genes: glyA (F938_01109, N9EZZ8)
  (6R)-5,10-methylene-5,6,7,8-tetrahydrofolate + glycine + H2O = (6S)-5,6,7,8-tetrahydrofolate + L-serine [RHEA:15481]
Member: methylenetetrahydrofolate reductase (NADH) (EC 1.5.1.54); methylenetetrahydrofolate reductase [NAD(P)H] (EC 1.5.1.20). Genes: F938_02732 (N9D8M8), F938_02860 (N9EIA2)
  (6S)-5-methyl-5,6,7,8-tetrahydrofolate + NAD(+) = (6R)-5,10-methylene-5,6,7,8-tetrahydrofolate + NADH + H(+) [RHEA:19821]
Member: methenyltetrahydrofolate cyclohydrolase (EC 3.5.4.9); methylenetetrahydrofolate dehydrogenase (NADP(+)) (EC 1.5.1.5). Genes: folD (F938_01473, N9EWV2)
  (6R)-5,10-methenyltetrahydrofolate + H2O = (6R)-10-formyltetrahydrofolate + H(+) [RHEA:23700]
  (6R)-5,10-methylene-5,6,7,8-tetrahydrofolate + NADP(+) = (6R)-5,10-methenyltetrahydrofolate + NADPH [RHEA:22812]

Pathway: tetrahydrofolate interconversion (one-carbon metabolism) in Acinetobacter bereziniae LMG 1003 = CIP 70.12.
